A KEGG organism pathway
Organism: Xanthomonas hydrangeae (Prokaryotes > Bacteria > other Gammaproteobacteria > Xanthomonas)
The steps and any description are KEGG's general ones. This genome's genes are matched to them by orthology.

Reactions:
- L-Tyrosine <=> 3-(4-Hydroxyphenyl)pyruvate. L-Tyrosine + 2-Oxoglutarate <=> 3-(4-Hydroxyphenyl)pyruvate + L-Glutamate (R00734, EC 2.6.1.57, 2.6.1.9). Catalysed by histidinol-phosphate aminotransferase: hisC_1 (LMG31886_09580), hisC_2 (LMG31886_24750), hisC_3 (LMG31886_27100); aromatic-amino-acid transaminase: tyrB (LMG31886_01010).
- Prephenate => 3-(4-Hydroxyphenyl)pyruvate. Prephenate + NAD+ <=> 3-(4-Hydroxyphenyl)pyruvate + CO2 + NADH + H+ (R01728, EC 1.3.1.12). Catalysed by prephenate dehydrogenase: LMG31886_28040.

This pathway is Novobiocin biosynthesis - Xanthomonas hydrangeae.
KEGG pathway xhd00401
Class: Metabolism > Biosynthesis of other secondary metabolites
